RNA processing > organelle machinery > pre-mRNA splicing > plastidial RNA splicing > group-II intron splicing > cPTH splicing factor
Carpinus fangiana, MapMan bin assignment (PLAZA 5.0)

Identifier: 16.11.4.1.1.10
Parent bin: RNA processing > organelle machinery > pre-mRNA splicing > plastidial RNA splicing > group-II intron splicing

Genes assigned to this bin (1):
- Cfa019798
